Histidine metabolism - Alteromonas australica H 17
KEGG pathway aal00340
Organism: Alteromonas australica H 17 (Prokaryotes > Bacteria > other Gammaproteobacteria > Alteromonas)
Derived from the reference map by orthology, which does not show that the pathway is active here.
Class: Metabolism > Amino acid metabolism

## Histidine biosynthesis, PRPP => histidine (module M00026, complete in this genome)
1) 5-Phospho-alpha-D-ribose 1-diphosphate <=> 1-(5-Phospho-D-ribosyl)-ATP. 1-(5-Phospho-D-ribosyl)-ATP + Diphosphate <=> ATP + 5-Phospho-alpha-D-ribose 1-diphosphate (R01071, EC 2.4.2.17). Catalysed by ATP phosphoribosyltransferase: hisG (EP13_12245).
2) 1-(5-Phospho-D-ribosyl)-ATP => Phosphoribosyl-AMP. 1-(5-Phospho-D-ribosyl)-ATP + H2O <=> Phosphoribosyl-AMP + Diphosphate (R04035, EC 3.6.1.31). Catalysed by phosphoribosyl-AMP cyclohydrolase / phosphoribosyl-ATP pyrophosphohydrolase: EP13_12280.
3) Phosphoribosyl-AMP => 5-(5-Phospho-D-ribosylaminoformimino)-1-(5-phosphoribosyl)-imidazole-4-carboxamide. Phosphoribosyl-AMP + H2O <=> 5-(5-Phospho-D-ribosylaminoformimino)-1-(5-phosphoribosyl)-imidazole-4-carboxamide (R04037, EC 3.5.4.19). Catalysed by phosphoribosyl-AMP cyclohydrolase / phosphoribosyl-ATP pyrophosphohydrolase: EP13_12280.
4) 5-(5-Phospho-D-ribosylaminoformimino)-1-(5-phosphoribosyl)-imidazole-4-carboxamide <=> N-(5'-Phospho-D-1'-ribulosylformimino)-5-amino-1-(5''-phospho-D-ribosyl)-4-imidazolecarboxamide (R04640, EC 5.3.1.16). Catalysed by phosphoribosylformimino-5-aminoimidazole carboxamide ribotide isomerase: EP13_12270.
5) N-(5'-Phospho-D-1'-ribulosylformimino)-5-amino-1-(5''-phospho-D-ribosyl)-4-imidazolecarboxamide => D-erythro-1-(Imidazol-4-yl)glycerol 3-phosphate. N-(5'-Phospho-D-1'-ribulosylformimino)-5-amino-1-(5''-phospho-D-ribosyl)-4-imidazolecarboxamide + L-Glutamine <=> D-erythro-1-(Imidazol-4-yl)glycerol 3-phosphate + 1-(5'-Phosphoribosyl)-5-amino-4-imidazolecarboxamide + L-Glutamate (R04558, EC 4.3.2.10). Catalysed by imidazole glycerol-phosphate synthase subunit HisF: EP13_12275; imidazole glycerol-phosphate synthase subunit HisH: EP13_12265.
6) D-erythro-1-(Imidazol-4-yl)glycerol 3-phosphate => 3-(Imidazol-4-yl)-2-oxopropyl phosphate. D-erythro-1-(Imidazol-4-yl)glycerol 3-phosphate <=> 3-(Imidazol-4-yl)-2-oxopropyl phosphate + H2O (R03457, EC 4.2.1.19). Catalysed by imidazoleglycerol-phosphate dehydratase / histidinol-phosphatase: EP13_12260.
7) 3-(Imidazol-4-yl)-2-oxopropyl phosphate <=> L-Histidinol phosphate. L-Histidinol phosphate + 2-Oxoglutarate <=> 3-(Imidazol-4-yl)-2-oxopropyl phosphate + L-Glutamate (R03243, EC 2.6.1.9). Catalysed by histidinol-phosphate aminotransferase: EP13_11220, EP13_12255, EP13_15855.
8) L-Histidinol phosphate => L-Histidinol. L-Histidinol phosphate + H2O <=> L-Histidinol + Orthophosphate (R03013, EC 3.1.3.15). Catalysed by imidazoleglycerol-phosphate dehydratase / histidinol-phosphatase: EP13_12260.
9) L-Histidinol => L-Histidinal. L-Histidinol + NAD+ <=> L-Histidinal + NADH + H+ (R03012, EC 1.1.1.23). Catalysed by histidinol dehydrogenase: hisD (EP13_12250).
10) L-Histidinal => L-Histidine. L-Histidinal + H2O + NAD+ <=> L-Histidine + NADH + H+ (R01163, EC 1.1.1.23). Catalysed by histidinol dehydrogenase: hisD.

## Further reactions
* L-Glutamate + L-Cysteine => gamma-L-Glutamyl-L-cysteine. ATP + L-Glutamate + L-Cysteine <=> ADP + Orthophosphate + gamma-L-Glutamyl-L-cysteine (R00894, EC 6.3.2.2). Catalysed by glutamate---cysteine ligase: EP13_06045.
* Imidazole-4-acetaldehyde => Imidazole-4-acetate. Imidazole-4-acetaldehyde + NAD+ + H2O <=> Imidazole-4-acetate + NADH + H+ (R04065, EC 1.2.1.3). Catalysed by aldehyde dehydrogenase (NAD+): EP13_02630, EP13_17940.
* N-Formyl-L-aspartate => L-Aspartate. N-Formyl-L-aspartate + H2O <=> Formate + L-Aspartate (R00526, EC 3.5.1.15). Catalysed by aspartoacylase: EP13_14405.

## Modules complete in this genome
* Histidine biosynthesis, PRPP => histidine (M00026)
